Crlf3
Organism: Rattus norvegicus

Ligands in cell-cell communication lists:
- Epo (Erythropoietin): listed by ConnectomeDB2025; inferred from the human pair; PMID 37168680